B Cell Activation

Organism: Caenorhabditis elegans
Source: Reactome R-CEL-983705

Inferred computationally, by protein orthology, from the curated human pathway; names of forms and residue numbers follow that pathway's proteins.

PMID: 15509800, 8306975, 19909372, 20192804, 17052215, 15489917, 7592958, 7538118, 18818202, 1376928, 7524079, 4589993, 18596693, 18187424, 10648173, 11901194, 8580068, 1081164, 19065780, 7927516, 1702903, 2011584, 1375264, 20206686, 803528, 6335036, 7688784, 16849466, 19249086, 8163536

Parent pathway: Adaptive Immune System
Sub-pathways:
- Antigen activates B Cell Receptor (BCR) leading to generation of second messengers
- Downstream signaling events of B Cell Receptor (BCR)

Genes (sub-pathways included) (8): fkb-2, fkb-8, itr-1, let-60, pkc-2, rgef-1, stim-1, trp-2